Organism: Sedimenticola thiotaurini. Proteins placed by automatic annotation (unreviewed entries).

Sub-pathway: glycine from L-serine
Step 1 of 1: glycine hydroxymethyltransferase (EC 2.1.2.1). Genes: glyA (AAY24_16870, A0A0F7K1H9)
  (6R)-5,10-methylene-5,6,7,8-tetrahydrofolate + glycine + H2O = (6S)-5,6,7,8-tetrahydrofolate + L-serine [RHEA:15481]

Pathway: glycine biosynthesis (amino-acid biosynthesis) in Sedimenticola thiotaurini.
